L-valine biosynthesis in Hymenobacter lutimineralis

Class: Amino-acid biosynthesis. Proteins placed by automatic annotation (unreviewed entries).

Sub-pathway: L-valine from pyruvate
Step 1 of 4: acetolactate synthase (EC 2.2.1.6). Genes: ilvB (FY528_15120, A0A5D6UV46), ilvN (FY528_15125, A0A5D6UYH0)
  2 pyruvate + H(+) = (2S)-2-acetolactate + CO2 [RHEA:25249]
Step 3 of 4: dihydroxy-acid dehydratase (EC 4.2.1.9). Genes: ilvD (FY528_15115, A0A5D6UXR4)
  (2R,3R)-2,3-dihydroxy-3-methylpentanoate = (S)-3-methyl-2-oxopentanoate + H2O [RHEA:27694]
  (2R)-2,3-dihydroxy-3-methylbutanoate = 3-methyl-2-oxobutanoate + H2O [RHEA:24809]
Step 4 of 4: branched-chain-amino-acid transaminase (EC 2.6.1.42). Genes: ilvE (FY528_15110, A0A5D6UUI2)
  L-isoleucine + 2-oxoglutarate = (S)-3-methyl-2-oxopentanoate + L-glutamate [RHEA:24801]
  L-valine + 2-oxoglutarate = 3-methyl-2-oxobutanoate + L-glutamate [RHEA:24813]
  L-leucine + 2-oxoglutarate = 4-methyl-2-oxopentanoate + L-glutamate [RHEA:18321]
Step 4 of 4: branched-chain-amino-acid transaminase (EC 2.6.1.42). Genes: FY528_12230 (A0A5D6V1F3)
  L-valine + 2-oxoglutarate = 3-methyl-2-oxobutanoate + L-glutamate [RHEA:24813]
  L-leucine + 2-oxoglutarate = 4-methyl-2-oxopentanoate + L-glutamate [RHEA:18321]
  L-isoleucine + 2-oxoglutarate = (S)-3-methyl-2-oxopentanoate + L-glutamate [RHEA:24801]

Not placed at a step:
Other members. Genes: ilvC (FY528_15130, A0A5D6UWL9)
